Organism: Mycobacterium celatum. Proteins placed by automatic annotation (unreviewed entries).

Member. Genes: AWB95_15725 (A0A1X1RNI6)
  C-terminal L-cysteinyl-[HypE protein] + carbamoyl phosphate + ATP + H2O = C-terminal S-carboxamide-L-cysteinyl-[HypE protein] + AMP + phosphate + diphosphate + H(+) [RHEA:55636]

Pathway: [NiFe] hydrogenase maturation (protein modification) in Mycobacterium celatum.
